Organism: Ancylomarina subtilis. Proteins placed by automatic annotation (unreviewed entries).

Sub-pathway: alpha-ribazole from 5,6-dimethylbenzimidazole
Step 1 of 2: nicotinate-nucleotide--dimethylbenzimidazole phosphoribosyltransferase (EC 2.4.2.21). Genes: cobT (EV201_0502, A0A4Q7VIJ6), cobT (EV201_0503, A0A4V2FSW5)
  5,6-dimethylbenzimidazole + nicotinate beta-D-ribonucleotide = alpha-ribazole 5'-phosphate + nicotinate + H(+) [RHEA:11196]

Pathway: alpha-ribazole biosynthesis (nucleoside biosynthesis) in Ancylomarina subtilis.
